Pathway: Xylene degradation - Nocardia seriolae
KEGG pathway nsr00622
Organism: Nocardia seriolae (Prokaryotes > Bacteria > Actinomycetota > Nocardia)
The steps and any description are KEGG's general ones. This genome's genes are matched to them by orthology.
Class: Metabolism > Xenobiotics biodegradation and metabolism

## Reactions
- 4-Methylbenzyl alcohol => p-Tolualdehyde. 4-Methylbenzyl alcohol + NAD+ <=> p-Tolualdehyde + NADH + H+ (R05282, EC 1.1.1.90). Catalysed by aryl-alcohol dehydrogenase: NS506_07194.
- 2-Methylbenzyl alcohol => 2-Methylbenzaldehyde. 2-Methylbenzyl alcohol + NAD+ <=> 2-Methylbenzaldehyde + NADH + H+ (R05348, EC 1.1.1.90). Catalysed by aryl-alcohol dehydrogenase: NS506_07194.
- 3-Methylbenzyl alcohol => 3-Methylbenzaldehyde. 3-Methylbenzyl alcohol + NAD+ <=> 3-Methylbenzaldehyde + NADH + H+ (R05347, EC 1.1.1.90). Catalysed by aryl-alcohol dehydrogenase: NS506_07194.
- 2-Hydroxy-2,4-pentadienoate => 4-Hydroxy-2-oxopentanoate. 2-Hydroxy-2,4-pentadienoate + H2O <=> 4-Hydroxy-2-oxopentanoate (R02601, EC 4.2.1.80). Catalysed by 2-keto-4-pentenoate hydratase: bphH (NS506_01254).
- 4-Hydroxy-2-oxopentanoate => Pyruvate + Acetaldehyde. Acetaldehyde + Pyruvate <=> 4-Hydroxy-2-oxopentanoate (R00750, EC 4.1.3.39). Catalysed by 4-hydroxy 2-oxovalerate aldolase: mhpE (NS506_01252).
- Acetaldehyde <=> Acetyl-CoA. Acetaldehyde + CoA + NAD+ <=> Acetyl-CoA + NADH + H+ (R00228, EC 1.2.1.10). Catalysed by acetaldehyde dehydrogenase: mhpF (NS506_01253).
- 2-Hydroxy-5-methyl-cis,cis-muconate <=> 2-Oxo-5-methyl-cis-muconate (R05389, EC 5.3.2.6). Catalysed by 4-oxalocrotonate tautomerase: praC (NS506_03947), NS506_07716.
